Phytoene biosynthesis in Corynebacterium efficiens YS-314

Class: Carotenoid biosynthesis. Proteins placed by automatic annotation (unreviewed entries).

Other members. Genes: crtB (Q8FRW7)
